Organism: Actinidia chinensis
Source: MapMan bin assignment (PLAZA 5.0)

Genes assigned to this bin (2):
- Actinidia04284
- Actinidia38340

MapMan bin: Cellular respiration > oxidative phosphorylation > cytochrome c > CCM cytochrome c maturation system (system I) > CcmABC complex > ATP-binding component CcmA
Identifier: 2.4.4.2.1.1
Parent bin: Cellular respiration > oxidative phosphorylation > cytochrome c > CCM cytochrome c maturation system (system I) > CcmABC complex
